Organism: Acinetobacter apis. Proteins placed by automatic annotation (unreviewed entries).

Sub-pathway: 5-phospho-alpha-D-ribose 1-diphosphate from D-ribose 5-phosphate (route I)
Step 1 of 1: ribose-phosphate diphosphokinase (EC 2.7.6.1). Genes: prs (SAMN05444584_1095, A0A217EF78)
  D-ribose 5-phosphate + ATP = 5-phospho-alpha-D-ribose 1-diphosphate + AMP + H(+) [RHEA:15609]

Pathway: 5-phospho-alpha-D-ribose 1-diphosphate biosynthesis (metabolic intermediate biosynthesis) in Acinetobacter apis.
